Protein translocation > chloroplast > inner envelope TIC translocation system > AAA-ATPase motor complex
Malus domestica, MapMan bin assignment (PLAZA 5.0)

Identifier: 23.1.3.4
Parent bin: Protein translocation > chloroplast > inner envelope TIC translocation system
Child terms with annotated genes: Protein translocation > chloroplast > inner envelope TIC translocation system > AAA-ATPase motor complex > FtsH12-FtsHi subcomplex (5); Protein translocation > chloroplast > inner envelope TIC translocation system > AAA-ATPase motor complex > regulatory component YCF2 (1); Protein translocation > chloroplast > inner envelope TIC translocation system > AAA-ATPase motor complex > malate dehydrogenase component (1)

Protein translocation > chloroplast > inner envelope TIC translocation system > AAA-ATPase motor complex > FtsH12-FtsHi subcomplex (5):
MD09G1206000, MD17G1070600, MD05G1229800, MD09G1080100, MD02G1315900

Protein translocation > chloroplast > inner envelope TIC translocation system > AAA-ATPase motor complex > regulatory component YCF2 (1):
MD15G1364100

Protein translocation > chloroplast > inner envelope TIC translocation system > AAA-ATPase motor complex > malate dehydrogenase component (1):
MD06G1193800
